# Aminoacyl-tRNA biosynthesis - Phocoenobacter atlanticus
KEGG pathway patl00970
Organism: Phocoenobacter atlanticus (Prokaryotes > Bacteria > other Gammaproteobacteria > Phocoenobacter)
The steps and any description are KEGG's general ones. This genome's genes are matched to them by orthology.
Class: Genetic Information Processing > Translation

Reactions:
- L-Tyrosine => L-Tyrosyl-tRNA(Tyr). ATP + L-Tyrosine + tRNA(Tyr) <=> AMP + Diphosphate + L-Tyrosyl-tRNA(Tyr) (R02918, EC 6.1.1.1). Catalysed by tyrosyl-tRNA synthetase: KGI96_01165.
- L-Alanine => L-Alanyl-tRNA. ATP + L-Alanine + tRNA(Ala) <=> AMP + Diphosphate + L-Alanyl-tRNA (R03038, EC 6.1.1.7). Catalysed by alanyl-tRNA synthetase: alaS (KGI96_03160).
- L-Arginine => L-Arginyl-tRNA(Arg). ATP + L-Arginine + tRNA(Arg) <=> AMP + Diphosphate + L-Arginyl-tRNA(Arg) (R03646, EC 6.1.1.19). Catalysed by arginyl-tRNA synthetase: argS (KGI96_09485).
- L-Aspartate => L-Aspartyl-tRNA(Asn). ATP + L-Aspartate + tRNA(Asn) <=> AMP + Diphosphate + L-Aspartyl-tRNA(Asn) (R03647, EC 6.1.1.23). Catalysed by nondiscriminating aspartyl-tRNA synthetase: KGI96_09410.
- L-Asparagine => L-Asparaginyl-tRNA(Asn). ATP + L-Asparagine + tRNA(Asn) <=> AMP + Diphosphate + L-Asparaginyl-tRNA(Asn) (R03648, EC 6.1.1.22). Catalysed by asparaginyl-tRNA synthetase: asnS (KGI96_06980).
- L-Cysteine => L-Cysteinyl-tRNA(Cys). ATP + L-Cysteine + tRNA(Cys) <=> AMP + Diphosphate + L-Cysteinyl-tRNA(Cys) (R03650, EC 6.1.1.16). Catalysed by cysteinyl-tRNA synthetase: cysS (KGI96_00695).
- L-Glutamine => Glutaminyl-tRNA. ATP + L-Glutamine + tRNA(Gln) <=> AMP + Diphosphate + Glutaminyl-tRNA (R03652, EC 6.1.1.18). Catalysed by glutaminyl-tRNA synthetase: glnS (KGI96_06320).
- Glycine => Glycyl-tRNA(Gly). ATP + Glycine + tRNA(Gly) <=> AMP + Diphosphate + Glycyl-tRNA(Gly) (R03654, EC 6.1.1.14). Catalysed by glycyl-tRNA synthetase alpha chain: glyQ (KGI96_08190); glycyl-tRNA synthetase beta chain: glyS (KGI96_08205).
- L-Histidine => L-Histidyl-tRNA(His). ATP + L-Histidine + tRNA(His) <=> AMP + Diphosphate + L-Histidyl-tRNA(His) (R03655, EC 6.1.1.21). Catalysed by histidyl-tRNA synthetase: hisS (KGI96_06005).
- L-Isoleucine => L-Isoleucyl-tRNA(Ile). ATP + L-Isoleucine + tRNA(Ile) <=> AMP + Diphosphate + L-Isoleucyl-tRNA(Ile) (R03656, EC 6.1.1.5). Catalysed by isoleucyl-tRNA synthetase: ileS (KGI96_02475).
- L-Leucine => L-Leucyl-tRNA. ATP + L-Leucine + tRNA(Leu) <=> AMP + Diphosphate + L-Leucyl-tRNA (R03657, EC 6.1.1.4). Catalysed by leucyl-tRNA synthetase: leuS (KGI96_01845).
- L-Lysine => L-Lysyl-tRNA. ATP + L-Lysine + tRNA(Lys) <=> AMP + Diphosphate + L-Lysyl-tRNA (R03658, EC 6.1.1.6). Catalysed by lysyl-tRNA synthetase, class II: lysS (KGI96_01235).
- L-Methionine => L-Methionyl-tRNA. ATP + L-Methionine + tRNA(Met) <=> AMP + Diphosphate + L-Methionyl-tRNA (R03659, EC 6.1.1.10). Catalysed by methionyl-tRNA synthetase: metG (KGI96_06650).
- L-Methionyl-tRNA + 10-Formyltetrahydrofolate <=> Tetrahydrofolate + N-Formylmethionyl-tRNA (R03940, EC 2.1.2.9). Catalysed by methionyl-tRNA formyltransferase: fmt (KGI96_08165).
- L-Phenylalanine => L-Phenylalanyl-tRNA(Phe). ATP + L-Phenylalanine + tRNA(Phe) <=> AMP + Diphosphate + L-Phenylalanyl-tRNA(Phe) (R03660, EC 6.1.1.20). Catalysed by phenylalanyl-tRNA synthetase alpha chain: pheS (KGI96_02830); phenylalanyl-tRNA synthetase beta chain: pheT (KGI96_02835).
- L-Proline => L-Prolyl-tRNA(Pro). ATP + L-Proline + tRNA(Pro) <=> AMP + Diphosphate + L-Prolyl-tRNA(Pro) (R03661, EC 6.1.1.15). Catalysed by prolyl-tRNA synthetase: proS (KGI96_10670).
- L-Serine => L-Seryl-tRNA(Ser). ATP + L-Serine + tRNA(Ser) <=> AMP + Diphosphate + L-Seryl-tRNA(Ser) (R03662, EC 6.1.1.11). Catalysed by seryl-tRNA synthetase: serS (KGI96_02255).
- L-Threonine => L-Threonyl-tRNA(Thr). ATP + L-Threonine + tRNA(Thr) <=> AMP + Diphosphate + L-Threonyl-tRNA(Thr) (R03663, EC 6.1.1.3). Catalysed by threonyl-tRNA synthetase: thrS (KGI96_00935).
- L-Tryptophan => L-Tryptophanyl-tRNA(Trp). ATP + L-Tryptophan + tRNA(Trp) <=> AMP + Diphosphate + L-Tryptophanyl-tRNA(Trp) (R03664, EC 6.1.1.2). Catalysed by tryptophanyl-tRNA synthetase: trpS (KGI96_01095).
- L-Valine => L-Valyl-tRNA(Val). ATP + L-Valine + tRNA(Val) <=> AMP + Diphosphate + L-Valyl-tRNA(Val) (R03665, EC 6.1.1.9). Catalysed by valyl-tRNA synthetase: KGI96_05360.
- L-Aspartate => L-Aspartyl-tRNA(Asp). tRNA(Asp) + L-Aspartate + ATP <=> L-Aspartyl-tRNA(Asp) + Diphosphate + AMP (R05577, EC 6.1.1.12, 6.1.1.23). Catalysed by aspartyl-tRNA synthetase: aspS (KGI96_02415); nondiscriminating aspartyl-tRNA synthetase: KGI96_09410.
- L-Glutamate => L-Glutamyl-tRNA(Glu). tRNA(Glu) + L-Glutamate + ATP <=> L-Glutamyl-tRNA(Glu) + Diphosphate + AMP (R05578, EC 6.1.1.17). Catalysed by glutamyl-tRNA synthetase: gltX (KGI96_04345).
- L-Serine => L-Seryl-tRNA(Sec). ATP + L-Serine + tRNA(Sec) <=> AMP + Diphosphate + L-Seryl-tRNA(Sec) (R08218, EC 6.1.1.11). Catalysed by seryl-tRNA synthetase: serS.

Other genes on the map:
- KGI96_04340: tRNA-Ala [K14218]
- KGI96_08130: tRNA-Ala [K14218]
- KGI96_09280: tRNA-Ala [K14218]
- KGI96_09150: tRNA-Arg [K14219]
- KGI96_09155: tRNA-Arg [K14219]
- KGI96_08835: tRNA-Arg [K14219]
- KGI96_06295: tRNA-Arg [K14219]
- KGI96_05965: tRNA-Asn [K14220]
- KGI96_07585: tRNA-Asn [K14220]
- KGI96_00315: tRNA-Asp [K14221]
- KGI96_11080: tRNA-Asp [K14221]
- KGI96_08585: tRNA-Cys [K14222]
- KGI96_02505: tRNA-Gln [K14223]
- KGI96_02510: tRNA-Gln [K14223]
- KGI96_00905: tRNA-Glu [K14224]
- KGI96_01355: tRNA-Glu [K14224]
- KGI96_11060: tRNA-Glu [K14224]
- KGI96_06595: tRNA-Gly [K14225]
- KGI96_06605: tRNA-Gly [K14225]
- KGI96_08590: tRNA-Gly [K14225]
- KGI96_07505: tRNA-Gly [K14225]
- KGI96_08830: tRNA-His [K14226]
- KGI96_08135: tRNA-Ile [K14227]
- KGI96_09285: tRNA-Ile [K14227]
- KGI96_02515: tRNA-Leu [K14228]
- KGI96_04430: tRNA-Leu [K14228]
- KGI96_01640: tRNA-Leu [K14228]
- KGI96_06450: tRNA-Leu [K14228]
- KGI96_06600: tRNA-Leu [K14228]
- KGI96_10820: tRNA-Lys [K14229]
- KGI96_10825: tRNA-Lys [K14229]
- KGI96_10830: tRNA-Lys [K14229]
- KGI96_02520: tRNA-Met [K14230]
- KGI96_02985: tRNA-Met [K14230]
- KGI96_03825: tRNA-Met [K14230]
- KGI96_07210: tRNA-Ile [K14230]
- KGI96_07580: tRNA-Phe [K14231]
- KGI96_06300: tRNA-Pro [K14232]
- KGI96_08825: tRNA-Pro [K14232]
- KGI96_09145: tRNA-Ser [K14233]
- KGI96_08520: tRNA-Ser [K14233]
- KGI96_10165: tRNA-Ser [K14233]
- KGI96_07500: tRNA-Thr [K14234]
- KGI96_07515: tRNA-Thr [K14234]
- KGI96_11085: tRNA-Trp [K14235]
- KGI96_07510: tRNA-Tyr [K14236]
- KGI96_04350: tRNA-Val [K14237]
- KGI96_04355: tRNA-Val [K14237]
- KGI96_04360: tRNA-Val [K14237]
- KGI96_02825: tRNA-Val [K14237]
